MapMan bin: Nutrient uptake > metal homeostasis > copper > uptake transport > copper chaperone (CCH)
Species: Cucumis sativus L.
Database: MapMan bin assignment (PLAZA 5.0)
Identifier: 25.4.3.2.2
Parent bin: Nutrient uptake > metal homeostasis > copper > uptake transport

Genes assigned to this bin (2):
- CsaV3_5G035570
- CsaV3_7G016200
